Gut microbiome atlas model msp_1227c: Amino sugar and nucleotide sugar metabolism
Organism: Libanicoccus massiliensis (metagenomic species pangenome msp_1227c)
14 reactions.
The model file names no subsystems; reactions are grouped by the subsystem or pathway that their identifiers have in BiGG, VMH, KEGG or MetaCyc, so a group may be only a fragment of its pathway.

reaction | equation | compartment | EC | gene rule | PMID
Hexosaminidase | H2O + Chitobiose → 2 N-Acetyl-D-glucosamine | cytosol | 3.2.1.52 | - | -
N-Acyl-D-glucosamine 2-epimerase | N-Acetyl-D-glucosamine ⇌ N-Acetyl-D-mannosamine | cytosol | 5.1.3.8 | - | -
D-Glucosamine 1-phosphate 1,6-phosphomutase | D-Glucosamine1-phosphate ⇌ D-Glucosamine phosphate | cytosol | 5.4.2.10, 5.4.2.2 | - | -
D-Glucosamine-6-phosphate ketol-isomerase(deaminating) | H2O + D-Glucosamine phosphate ⇌ NH3 + D-fructose-6-phosphate | cytosol | 3.5.99.6 | - | -
Acetyl-CoA:D-glucosamine-1-phosphate N-acetyltransferase | Acetyl-CoA + D-Glucosamine1-phosphate → CoA + H+ + N-Acetyl-D-glucosamine1-phosphate | cytosol | 2.3.1.157, 2.3.1.4 | - | -
UTP:N-acetyl-alpha-D-glucosamine-1-phosphate uridylyltransferase | UTP + N-Acetyl-D-glucosamine1-phosphate ⇌ PPi + UDP-N-acetylglucosamine | cytosol | 2.7.7.23 | - | -
UDP-N-acetyl-D-glucosamine 2-epimerase | UDP-N-acetylglucosamine ⇌ UDP-N-acetyl-D-mannosamine | cytosol | 5.1.3.14 | - | -
rxn01953 | H2O + UDP-N-acetyl-D-mannosamine → UDP + N-Acetyl-D-mannosamine | cytosol | 3.1.4.-, 5.1.3.14 | - | -
Phosphoenolpyruvate:UDP-N-acetyl-D-glucosamine | UDP-N-acetylglucosamine + Phosphoenolpyruvate ⇌ Phosphate + H+ + UDP-N-acetylglucosamine enolpyruvate | cytosol | 2.5.1.7 | - | -
UDP-N-acetylmuramate:NADP+ oxidoreductase | NADH + H+ + UDP-N-acetylglucosamine enolpyruvate → NAD + UDP-MurNAc | cytosol | 1.1.1.158 | - | -
UDP-N-acetylmuramate:NADP+ oxidoreductase | NADPH + H+ + UDP-N-acetylglucosamine enolpyruvate → NADP + UDP-MurNAc | cytosol | 1.1.1.158 | - | -
Protein-N(pai)-phosphohistidine:sugar N(pai)-phosphotransferase | N-Acetylmuramate + Protein N-pros-phosphohistidine ⇌ Protein histidine + MurNAc 6-phosphate | cytosol | 2.7.1.69 | - | -
N-acetylmuramate 6-phosphate hydrolase | H2O + MurNAc 6-phosphate → D-Lactate + N-Acetyl-D-glucosamine 6-phosphate | cytosol | 4.2.1.126 | - | -
N-Acetyl-D-glucosamine-6-phosphate amidohydrolase | H2O + N-Acetyl-D-glucosamine 6-phosphate → Acetate + D-Glucosamine phosphate | cytosol | 3.5.1.25 | - | -